A KEGG organism pathway
Organism: Fusarium oxysporum (Eukaryotes > Fungi > Ascomycetes > Sordariomycetes)
Genes are placed on KEGG's reference pathway by orthology. The organism may not use every step.

Genes:
FOXG_11139: hypothetical protein [K03175; EC 2.3.2.27]
FOXG_08140: CMGC/MAPK protein kinase [K04371; EC 2.7.11.24]
FOXG_03575: Ras-like C3 botulinum toxin substrate 1 [K04392]
FOXG_06318: CMGC/MAPK/P38 protein kinase [K04441; EC 2.7.11.24]

The pathway described above: Toll-like receptor signaling pathway - Fusarium oxysporum
KEGG pathway fox04620
Class: Organismal Systems > Immune system
